Selenocysteinyl-tRNA(Sec) biosynthesis in Paenirhizobium selenitireducens ATCC BAA-1503

Class: Aminoacyl-tRNA biosynthesis. Proteins placed by automatic annotation (unreviewed entries).

Sub-pathway: L-seryl-tRNA(Sec) from L-serine and tRNA(Sec)
Step 1 of 1: serine--tRNA ligase (EC 6.1.1.11). Genes: serS (RHIZ70_3325, A0A376AIZ0)
  tRNA(Ser) + L-serine + ATP = L-seryl-tRNA(Ser) + AMP + diphosphate + H(+) [RHEA:12292]
  tRNA(Sec) + L-serine + ATP = L-seryl-tRNA(Sec) + AMP + diphosphate + H(+) [RHEA:42580]
